Organism: Methylomonas koyamae. Proteins placed by automatic annotation (unreviewed entries).

Sub-pathway: CMP-3-deoxy-D-manno-octulosonate from 3-deoxy-D-manno-octulosonate and CTP
Step 1 of 1: 3-deoxy-manno-octulosonate cytidylyltransferase (EC 2.7.7.38). Genes: kdsB (A1355_05810, A0A177NK79)
  3-deoxy-alpha-D-manno-oct-2-ulosonate + CTP = CMP-3-deoxy-beta-D-manno-octulosonate + diphosphate [RHEA:23448]

Pathway: CMP-3-deoxy-D-manno-octulosonate biosynthesis (nucleotide-sugar biosynthesis) in Methylomonas koyamae.
